Glycerol degradation via glycerol kinase pathway in Ectopseudomonas guguanensis

Class: Polyol metabolism. Proteins placed by automatic annotation (unreviewed entries).

Sub-pathway: sn-glycerol 3-phosphate from glycerol
Step 1 of 1: glycerol kinase (EC 2.7.1.30). Genes: glpK (SAMN05216213_109194, A0A1H0X4Z2)
  glycerol + ATP = sn-glycerol 3-phosphate + ADP + H(+) [RHEA:21644]
